One subsystem of EMBL GEMs Rhodobacter vinaykumarii DSM 18714, a genome-scale metabolic model of Rhodobacter vinaykumarii DSM 18714: 36 reactions and 27 genes.
The model file names no subsystems; reactions are grouped by the subsystem or pathway that their identifiers have in BiGG, VMH, KEGG or MetaCyc, so a group may be only a fragment of its pathway.

1. Acetylornithine deacetylase, EC 3.5.1.16
   N2-Acetyl-L-ornithine + H2O → Acetate + Ornithine  (cytosol)

2. Ornithine carbamoyltransferase, EC 2.1.3.3
   Carbamoyl phosphate + Ornithine ⇌ L-Citrulline + H+ + Phosphate  (cytosol)
   Genes: WP_076364209.1

3. Argininosuccinate synthase, EC 6.3.4.5
   L-Aspartate + ATP + L-Citrulline → AMP + N(omega)-(L-Arginino)succinate + H+ + Diphosphate  (cytosol)
   Genes: WP_076363410.1

4. Argininosuccinate lyase, EC 4.3.2.1
   N(omega)-(L-Arginino)succinate ⇌ L-Arginine + Fumarate  (cytosol)
   Genes: WP_076363775.1

5. Arginine succinyltransferase, EC 2.3.1.109
   L-Arginine + Succinyl-CoA → Coenzyme A + H+ + N2-Succinyl-L-arginine  (cytosol)

6. Succinylarginine dihydrolase, EC 3.5.3.23
   2 H+ + 2 H2O + N2-Succinyl-L-arginine → CO2 + 2 Ammonium + N2-Succinyl-L-ornithine  (cytosol)
   Genes: WP_076364207.1

7. Succinylornithine transaminase, EC 2.6.1.81
   2-Oxoglutarate + N2-Succinyl-L-ornithine → L-Glutamate + N2-Succinyl-L-glutamate 5-semialdehyde  (cytosol)
   Genes: WP_076364207.1

8. N-acetylglutamate synthase, EC 2.3.1.1
   Acetyl-CoA + L-Glutamate → N-Acetyl-L-glutamate + Coenzyme A + H+  (cytosol)
   Genes: WP_083947590.1

9. Acetylglutamate kinase, EC 2.7.2.8
   N-Acetyl-L-glutamate + ATP → N-Acetyl-L-glutamyl 5-phosphate + ADP  (cytosol)
   Genes: WP_076364736.1

10. N-acetyl-g-glutamyl-phosphate reductase, EC 1.2.1.38
   N-Acetyl-L-glutamate 5-semialdehyde + Nicotinamide adenine dinucleotide phosphate + Phosphate ⇌ N-Acetyl-L-glutamyl 5-phosphate + H+ + Nicotinamide adenine dinucleotide phosphate - reduced  (cytosol)

11. Acetylornithine transaminase, EC 2.6.1.11
   N2-Acetyl-L-ornithine + 2-Oxoglutarate ⇌ N-Acetyl-L-glutamate 5-semialdehyde + L-Glutamate  (cytosol)
   Genes: WP_076364207.1

12. Glutamate 5-kinase, EC 2.7.2.11
   ATP + L-Glutamate → ADP + L-Glutamate 5-phosphate  (cytosol)
   Genes: WP_083947723.1

13. Glutamate-5-semialdehyde dehydrogenase, EC 1.2.1.41
   L-Glutamate 5-phosphate + H+ + Nicotinamide adenine dinucleotide phosphate - reduced → L-Glutamate 5-semialdehyde + Nicotinamide adenine dinucleotide phosphate + Phosphate  (cytosol)
   Genes: WP_076366687.1

14. L-glutamate 5-semialdehyde dehydratase (spontaneous)
   L-Glutamate 5-semialdehyde → 1-Pyrroline-5-carboxylate + H+ + H2O  (cytosol)
   Genes: none (spontaneous)

15. 1-pyrroline-5-carboxylate dehydrogenase, EC 1.5.1.12
   1-Pyrroline-5-carboxylate + 2 H2O + Nicotinamide adenine dinucleotide → L-Glutamate + H+ + Nicotinamide adenine dinucleotide - reduced  (cytosol)
   Genes: WP_076363015.1

16. 2-keto-4-methylthiobutyrate transamination, EC 2.6.1.5, 2.6.1.57
   L-Glutamate + 2-keto-4-methylthiobutyrate → 2-Oxoglutarate + L-Methionine  (cytosol)
   Genes: WP_076365981.1

17. Ornithine transaminase, EC 2.6.1.13
   2-Oxoglutarate + Ornithine → L-Glutamate + L-Glutamate 5-semialdehyde  (cytosol)
   Genes: WP_076364207.1

18. Putrescine Transaminase, EC 2.6.1.82
   2-Oxoglutarate + Putrescine → 4-Aminobutanal + L-Glutamate  (cytosol)

19. Aminobutyraldehyde dehydrogenase, EC 1.2.1.3
   4-Aminobutanal + H2O + Nicotinamide adenine dinucleotide → 4-Aminobutanoate + 2 H+ + Nicotinamide adenine dinucleotide - reduced  (cytosol)
   Genes: WP_076367150.1

20. Pyrroline-5-carboxylate reductase, EC 1.5.1.2
   1-Pyrroline-5-carboxylate + 2 H+ + Nicotinamide adenine dinucleotide phosphate - reduced → Nicotinamide adenine dinucleotide phosphate + L-Proline  (cytosol)
   Genes: WP_076364557.1 or WP_076365322.1

21. Proline dehydrogenase, EC 1.5.99.8
   Flavin adenine dinucleotide oxidized + L-Proline → 1-Pyrroline-5-carboxylate + Flavin adenine dinucleotide reduced + H+  (cytosol)
   Genes: WP_076363015.1

22. Pyrroline-5-carboxylate reductase(nadh), EC 1.5.99.8
   1-Pyrroline-5-carboxylate + 2 H+ + Nicotinamide adenine dinucleotide - reduced → Nicotinamide adenine dinucleotide + L-Proline  (cytosol)
   Genes: WP_076364557.1 or WP_076365322.1

23. Succinylglutamic semialdehyde dehydrogenase, EC 1.2.1.71
   H2O + Nicotinamide adenine dinucleotide + N2-Succinyl-L-glutamate 5-semialdehyde → 2 H+ + Nicotinamide adenine dinucleotide - reduced + N2-Succinyl-L-glutamate  (cytosol)

24. Succinylglutamate desuccinylase, EC 3.5.1.96
   H2O + N2-Succinyl-L-glutamate → L-Glutamate + Succinate  (cytosol)

25. Ornithine cyclodeaminase, EC 4.3.1.12
   Ornithine → Ammonium + L-Proline  (cytosol)
   Genes: WP_076367115.1 or WP_076367312.1

26. Adenosylmethionine decarboxylase, EC 4.1.1.50
   S-Adenosyl-L-methionine + H+ → S-Adenosylmethioninamine + CO2  (cytosol)

27. Spermidine synthase, EC 2.5.1.16
   S-Adenosylmethioninamine + Putrescine → 5-Methylthioadenosine + H+ + Spermidine  (cytosol)

28. 5  methylthioadenosine phosphorylase, EC 2.4.2.28
   5-Methylthioadenosine + Phosphate → Adenine + 5-Methylthio-5-deoxy-D-ribose 1-phosphate  (cytosol)
   Genes: WP_076366007.1

29. 5-methylthioribose-1-phosphate isomerase, EC 5.3.1.23
   5-Methylthio-5-deoxy-D-ribose 1-phosphate ⇌ 5-Methylthio-5-deoxy-D-ribulose 1-phosphate  (cytosol)
   Genes: WP_076366145.1

30. 5-Methylthio-5-deoxy-D-ribulose 1-phosphate dehydratase, EC 4.2.1.109
   5-Methylthio-5-deoxy-D-ribulose 1-phosphate → H2O + 2,3-diketo-5-methylthio-1-phosphopentane  (cytosol)

31. 2 3 diketo 5 methylthio 1 phosphopentane degradation reaction
   3 H2O + 2,3-diketo-5-methylthio-1-phosphopentane → Formate + 6 H+ + Phosphate + 2-keto-4-methylthiobutyrate  (cytosol)

32. Agmatinase, EC 3.5.3.11
   Agmatine + H2O → Putrescine + Urea  (cytosol)
   Genes: WP_076362994.1 or WP_076363248.1

33. Aminopeptidase (pro-gly)
   H2O + L-Prolinylglycine → Glycine + L-Proline  (cytosol)
   Genes: WP_076363400.1 or WP_076364143.1 or WP_076365352.1

34. Carbamoyl-phosphate synthase (glutamine-hydrolysing), EC 6.3.5.5
   2 ATP + L-Glutamine + H2O + Bicarbonate → 2 ADP + Carbamoyl phosphate + L-Glutamate + 2 H+ + Phosphate  (cytosol)
   Genes: WP_076363816.1 or WP_076364474.1 or (WP_076363816.1 and WP_076364474.1)

35. Succinate-semialdehyde dehydrogenase (NAD), EC 1.2.1.24
   H2O + Nicotinamide adenine dinucleotide + Succinic semialdehyde → 2 H+ + Nicotinamide adenine dinucleotide - reduced + Succinate  (cytosol)
   Genes: WP_076366900.1 or WP_076367162.1

36. Succinate-semialdehyde dehydrogenase (NADP), EC 1.2.1.79
   H2O + Nicotinamide adenine dinucleotide phosphate + Succinic semialdehyde → 2 H+ + Nicotinamide adenine dinucleotide phosphate - reduced + Succinate  (cytosol)
   Genes: WP_076363772.1 or WP_076366900.1 or WP_076367162.1

Genes: WP_076367150.1, WP_076364736.1, WP_083947590.1, WP_076364207.1, WP_076362994.1, WP_076363248.1, WP_076363400.1, WP_076364143.1, WP_076365352.1, WP_076363775.1, WP_076363410.1, WP_076363816.1, WP_076364474.1, WP_076366687.1, WP_083947723.1, WP_076366007.1, WP_076366145.1, WP_076364209.1, WP_076367115.1, WP_076367312.1, WP_076363015.1, WP_076364557.1, WP_076365322.1, WP_076366900.1, WP_076367162.1, WP_076363772.1, WP_076365981.1

Subsystem: Arginine and proline metabolism